187982.4 (emmamglass/ProbioticsAndWomensHealth): Cyanoamino acid metabolism
Organism: Amycolatopsis palatopharyngis
6 reactions and 10 genes.
The model file names no subsystems; reactions are grouped by the subsystem or pathway that their identifiers have in BiGG, VMH, KEGG or MetaCyc, so a group may be only a fragment of its pathway.
Gene identifiers with a prefix, such as noa:BKM31_32915, appear to be sequence matches in KEGG and can belong to other species.

- H2O + (R)-Prunasin <-> Mandelonitrile + ALPHA-D-GLUCOSE in the cytosol. (R)-Prunasin beta-D-glucohydrolase (EC 3.2.1.118), encoded by noa:BKM31_32915 or now:GBF35_11770 or xhy:FZ025_16700 or aoi:AORI_0077 or salh:HMF8227_00894.
- (R)-Prunasin + ALPHA-D-GLUCOSE <-> (R)-Amygdalin + H2O in the cytosol. amygdalin beta-glucosidase (EC 3.2.1.117), encoded by noa:BKM31_32915 or now:GBF35_11770 or xhy:FZ025_16700 or aoi:AORI_0077 or salh:HMF8227_00894.
- L-3-Cyanoalanine + L-Glutamate <-> gamma-Glutamyl-beta-cyanoalanine + H2O in the cytosol. (5-Glutamyl)-peptide:amino-acid 5-glutamyltransferase (EC 2.3.2.2), encoded by svi:Svir_00700 or aab:A4R43_04785 or kfl:Kfla_3627.
- Formamide + H2O -> NH3 + Formate in the cytosol. Formamidase (EC 3.5.1.49), encoded by sfk:KY5_0448c.
- alpha-Aminopropiononitrile + 2 H2O + H+ <-> NH3 + D-Alanine in the cytosol. alpha-Aminopropiononitrile aminohydrolase (EC 3.5.5.1), encoded by lrs:PX52LOC_04805.
- 4-Amino-4-cyanobutanoic acid + 2 H2O <-> NH3 + D-Glutamate in the cytosol. gamma-Amino-gamma-cyanobutanoate aminohydrolase (EC 3.5.5.1), encoded by lrs:PX52LOC_04805.

Genes: noa:BKM31_32915, now:GBF35_11770, xhy:FZ025_16700, aoi:AORI_0077, salh:HMF8227_00894, svi:Svir_00700, aab:A4R43_04785, kfl:Kfla_3627, sfk:KY5_0448c, lrs:PX52LOC_04805